Organism: Acinetobacter baumannii. Proteins placed by automatic annotation (unreviewed entries).

Sub-pathway: 5-oxo-4,5-dihydro-2-furylacetate from catechol
Step 1 of 3: catechol 1,2-dioxygenase (EC 1.13.11.1). Genes: catA (ABUW_1875, R9W1K9)
  catechol + O2 = cis,cis-muconate + 2 H(+) [RHEA:23852]
Step 3 of 3: muconolactone Delta-isomerase (EC 5.3.3.4). Genes: catC (ABUW_1876, Q1WCN1)
  (S)-muconolactone = (4,5-dihydro-5-oxofuran-2-yl)-acetate [RHEA:12348]

Pathway: beta-ketoadipate pathway (aromatic compound metabolism) in Acinetobacter baumannii.
